Pathway: Ascorbate and aldarate metabolism - Cedecea davisae
KEGG pathway cdav00053
Organism: Cedecea davisae (Prokaryotes > Bacteria > Enterobacteria > Cedecea)
Projected from a reference pathway through KEGG orthologs, so not all of it need apply to this organism.
Only part of this genome's gene assignments is listed here.
Class: Metabolism > Carbohydrate metabolism

[Reactions]
  3-Dehydro-L-gulonate 6-phosphate => L-Xylulose 5-phosphate. 3-Dehydro-L-gulonate 6-phosphate + H+ <=> L-Xylulose 5-phosphate + CO2 (R07125, EC 4.1.1.85). Catalysed by 3-dehydro-L-gulonate-6-phosphate decarboxylase: ACG1VR_20570.

[Modules complete in this genome]
  Ascorbate degradation, ascorbate => D-xylulose-5P (M00550)
